A KEGG organism pathway
Organism: Opitutus terrae (Prokaryotes > Bacteria > Verrucomicrobiota > Opitutus)
Projected from a reference pathway through KEGG orthologs, so not all of it need apply to this organism.

Reaction sequence 1 (genes listed for only part of it)
Step 1: D-Erythrose 4-phosphate <=> 4-Phospho-D-erythronate. Reaction R01825. No gene is listed for this step.
Step 2: 4-Phospho-D-erythronate <=> 2-Oxo-3-hydroxy-4-phosphobutanoate. Reaction R04210. No gene is listed for this step.
Step 3: 2-Oxo-3-hydroxy-4-phosphobutanoate <=> O-Phospho-4-hydroxy-L-threonine. Reaction R05085. No gene is listed for this step.
Step 4: O-Phospho-4-hydroxy-L-threonine => 2-Amino-3-oxo-4-phosphonooxybutyrate. O-Phospho-4-hydroxy-L-threonine + NAD+ <=> 2-Amino-3-oxo-4-phosphonooxybutyrate + NADH + H+ (R05681, EC 1.1.1.262). Catalysed by 4-hydroxythreonine-4-phosphate dehydrogenase: Oter_2150, Oter_4553.
Step 5: 2-Amino-3-oxo-4-phosphonooxybutyrate => 3-Amino-2-oxopropyl phosphate. 2-Amino-3-oxo-4-phosphonooxybutyrate <=> 3-Amino-2-oxopropyl phosphate + CO2 (R07406, EC 1.1.1.262). Catalysed by 4-hydroxythreonine-4-phosphate dehydrogenase: Oter_2150, Oter_4553.
Step 6: 3-Amino-2-oxopropyl phosphate => Pyridoxine phosphate. 3-Amino-2-oxopropyl phosphate + 1-Deoxy-D-xylulose 5-phosphate <=> Pyridoxine phosphate + Orthophosphate + 2 H2O (R05838, EC 2.6.99.2). Catalysed by pyridoxine 5-phosphate synthase: Oter_0184.
Step 7: Pyridoxine phosphate => Pyridoxal phosphate. Pyridoxine phosphate + Oxygen <=> Hydrogen peroxide + Pyridoxal phosphate (R00278, EC 1.4.3.5). Catalysed by pyridoxamine 5'-phosphate oxidase: Oter_0848, Oter_0885.

Further reactions
  O-Phospho-4-hydroxy-L-threonine => 4-Hydroxy-L-threonine. O-Phospho-4-hydroxy-L-threonine + H2O <=> 4-Hydroxy-L-threonine + Orthophosphate (R05086, EC 4.2.3.1). Catalysed by threonine synthase: Oter_3518.
  Pyridoxine <=> Pyridoxal. Pyridoxine + NADP+ <=> Pyridoxal + NADPH + H+ (R01708, EC 1.1.1.65). Catalysed by pyridoxine 4-dehydrogenase: Oter_2191.
  Pyridoxine <=> Pyridoxal. Pyridoxine + Oxygen <=> Pyridoxal + Hydrogen peroxide (R01711, EC 1.4.3.5). Catalysed by pyridoxamine 5'-phosphate oxidase: Oter_0848, Oter_0885.
  Pyridoxamine phosphate => Pyridoxal phosphate. Pyridoxamine phosphate + H2O + Oxygen <=> Pyridoxal phosphate + Ammonia + Hydrogen peroxide (R00277, EC 1.4.3.5). Catalysed by pyridoxamine 5'-phosphate oxidase: Oter_0848, Oter_0885.
  Pyridoxamine <=> Pyridoxal. Pyridoxamine + H2O + Oxygen <=> Pyridoxal + Ammonia + Hydrogen peroxide (R01710, EC 1.4.3.5). Catalysed by pyridoxamine 5'-phosphate oxidase: Oter_0848, Oter_0885.

Name of this pathway: Vitamin B6 metabolism - Opitutus terrae
KEGG pathway ote00750
Class: Metabolism > Metabolism of cofactors and vitamins
